Pinene, camphor and geraniol degradation - Caballeronia sp. SBC2
KEGG pathway caba00907
Organism: Caballeronia sp. SBC2 (Prokaryotes > Bacteria > Betaproteobacteria > Caballeronia)
Genes are placed on KEGG's reference pathway by orthology. The organism may not use every step.
Class: Metabolism > Metabolism of terpenoids and polyketides

[Reactions]
- 3-Hydroxy-3-(4-methylpent-3-en-1-yl)glutaryl-CoA => 7-Methyl-3-oxo-6-octenoyl-CoA. 3-Hydroxy-3-(4-methylpent-3-en-1-yl)glutaryl-CoA <=> 7-Methyl-3-oxo-6-octenoyl-CoA + Acetate (R08090, EC 4.1.3.4). Catalysed by hydroxymethylglutaryl-CoA lyase: liuE (SBC2_01680), yngG_1 (SBC2_44830), yngG_2 (SBC2_46990), yngG_3 (SBC2_64160).
- 7-Methyl-3-oxo-6-octenoyl-CoA => 5-Methylhex-4-enoyl-CoA. 7-Methyl-3-oxo-6-octenoyl-CoA + CoA <=> 5-Methylhex-4-enoyl-CoA + Acetyl-CoA (R08091, EC 2.3.1.16). Catalysed by acetyl-CoA acyltransferase: fadA_1 (SBC2_03880), fadA_2 (SBC2_18570), pcaF_2 (SBC2_48890), fadA_3 (SBC2_48950).
- (2E)-5-Methylhexa-2,4-dienoyl-CoA => 3-Hydroxy-5-methylhex-4-enoyl-CoA. (2E)-5-Methylhexa-2,4-dienoyl-CoA + H2O <=> 3-Hydroxy-5-methylhex-4-enoyl-CoA (R08093, EC 4.2.1.17). Catalysed by enoyl-CoA hydratase: echA8_1 (SBC2_31310).
- 5-Methyl-3-oxo-4-hexenoyl-CoA => 3-Methylcrotonyl-CoA. 5-Methyl-3-oxo-4-hexenoyl-CoA + CoA <=> 3-Methylcrotonyl-CoA + Acetyl-CoA (R08095, EC 2.3.1.16). Catalysed by acetyl-CoA acyltransferase: fadA_1, fadA_2, pcaF_2, fadA_3.
- cis-2-Methyl-5-isopropylhexa-2,5-dienoyl-CoA => 3-Hydroxy-2,6-dimethyl-5-methylene-heptanoyl-CoA. cis-2-Methyl-5-isopropylhexa-2,5-dienoyl-CoA + H2O <=> 3-Hydroxy-2,6-dimethyl-5-methylene-heptanoyl-CoA (R06411, EC 4.2.1.17). Catalysed by enoyl-CoA hydratase: echA8_1.
- trans-2-Methyl-5-isopropylhexa-2,5-dienoyl-CoA => 3-Hydroxy-2,6-dimethyl-5-methylene-heptanoyl-CoA. trans-2-Methyl-5-isopropylhexa-2,5-dienoyl-CoA + H2O <=> 3-Hydroxy-2,6-dimethyl-5-methylene-heptanoyl-CoA (R06412, EC 4.2.1.17). Catalysed by enoyl-CoA hydratase: echA8_1.
- Links (R)-(+)-Citronellal and Citronellate. (R)-(+)-Citronellal + NAD+ + H2O <=> Citronellate + NADH + H+ (R08087, EC 1.2.1.-). Catalysed by citronellol/citronellal dehydrogenase: SBC2_70360.
- Links (S)-(-)-Citronellal and Citronellate. (S)-(-)-Citronellal + NAD+ + H2O <=> Citronellate + NADH + H+ (R08096, EC 1.2.1.-). Catalysed by citronellol/citronellal dehydrogenase: SBC2_70360.
- Links beta-Citronellol and (R)-(+)-Citronellal. beta-Citronellol + NAD+ <=> (R)-(+)-Citronellal + NADH + H+ (R10125, EC 1.1.1.-). Catalysed by citronellol/citronellal dehydrogenase: SBC2_70360.
- Links (-)-Citronellol and (S)-(-)-Citronellal. (-)-Citronellol + NAD+ <=> (S)-(-)-Citronellal + NADH + H+ (R10126, EC 1.1.1.-). Catalysed by citronellol/citronellal dehydrogenase: SBC2_70360.
